Reactions with no subsystem in Thalassobius gelatinovorus CECT 4357
Subsystem of EMBL GEMs Thalassobius gelatinovorus CECT 4357, a genome-scale metabolic model of Thalassobius gelatinovorus CECT 4357. It holds 13 reactions and 10 genes.

reaction | equation | compartment | EC | gene rule | PMID
Alcohol dehydrogenase (propanol) | NAD+ + 1-Propanol <=> H+ + NADH + Propanal | cytosol | 1.1.1.202 | WP_058262120.1 | -
Arsenate reductase (thioredoxin) | Arsenate + Reduced thioredoxin => Arsenite + H2O + Oxidized thioredoxin | cytosol | 1.20.4.4 | WP_058263547.1 | -
3 hydroxyacyl CoA dehydratase  3 hydroxydodecanoyl CoA | (S)-3-Hydroxydodecanoyl-CoA <=> H2O + Trans Dodec 2 enoyl CoA | cytosol | - | WP_058263113.1 or WP_058263236.1 | -
Glutaredoxin reductase | Glutaredoxin (oxidized) + 2 Reduced glutathione => Glutaredoxin (reduced) + Oxidized glutathione | cytosol | 1.8.4.2 | WP_058262298.1 | -
SCYSSL | 2 Reduced glutathione + S-Sulfo-L-cysteine <=> L-Cysteine + Oxidized glutathione + H+ + Sulfite | cytosol | - | - | -
Biomass reaction | 0.000215957 10-Formyltetrahydrofolate + 0.497466 L-Alanine + 0.000215957 S-Adenosyl-L-methionine + 0.286451 L-Arginine + 0.233442 L-Asparagine + 0.233442 L-Aspartate + 52.4155 ATP + 0.00504062 Calcium + 0.00504062 Chloride + 0.000557809 CoA + 9.68419e-05 Co2+ + 0.129292 CTP + 0.000686609 Cu2+ + 0.0886878 L-Cysteine + 0.0253397 DATP + 0.0261638 DCTP + 0.0261638 DGTP + 0.0253397 DTTP + 0.000215957 FAD + 0.00650293 Fe2+ + 0.00756142 Fe3+ + 0.254849 L-Glutamine + 0.254849 L-Glutamate + 0.59329 Glycine + 0.208303 GTP + 47.0666 H2O + 0.0917461 L-Histidine + 0.281354 L-Isoleucine + 0.189029 Potassium + 0.436303 L-Leucine + 0.332324 L-Lysine + 0.148832 L-Methionine + 0.00840103 Magnesium + 0.000215957 5,10-Methylenetetrahydrofolate + 0.000669178 Mn2+ + 9.68419e-05 Menaquinol 8 + 0.00177318 NAD+ + 0.000432883 NADP+ + 0.179414 L-Phenylalanine + 0.214074 L-Proline + 0.000215957 Pyridoxal 5'-phosphate + 0.000215957 Riboflavin + 0.208977 L-Serine + 0.004201 Sulfate + 0.000215957 5,6,7,8-Tetrahydrofolate + 0.000215957 Thiamine diphosphate + 0.245675 L-Threonine + 0.0550478 L-Tryptophan + 0.133541 L-Tyrosine + 0.0968419 Undecaprenyl-diphospho-N-acetylmuramoyl-(N-acetylglucosamine)-L-ala-D-glu-meso-2,6-diaminopimeloyl-D-ala-D-ala + 0.139553 UTP + 0.409798 L-Valine + 0.000330231 Zinc => 52.2462 ADP + 52.2462 H+ + 52.242 Phosphate + 0.749462 Diphosphate | cytosol | - | - | -
3 hydroxyacyl CoA dehydrogenase  acetoacetyl CoA | Acetoacetyl-CoA + H+ + NADH <=> NAD+ + S 3 Hydroxybutyryl CoA | cytosol | - | WP_058263966.1 | -
3 hydroxyacyl CoA dehydratase  3 hydroxybutanoyl CoA | S 3 Hydroxybutyryl CoA <=> Crotonoyl-CoA + H2O | cytosol | - | WP_058263113.1 or WP_058263236.1 | -
3-ketoacyl-CoA thiolase | 3-Oxohexanoyl-CoA + CoA => Acetyl-CoA + Butanoyl-CoA | cytosol | 2.3.1.9 | WP_058261406.1 | -
Hydroxymethylglutaryl CoA synthase (ir) | Acetoacetyl-CoA + Acetyl-CoA + H2O => CoA + H+ + Hydroxymethylglutaryl CoA | cytosol | 2.3.3.10 | - | -
Phosphoglycerate kinase | 3-Phospho-D-glyceroyl phosphate + ADP <=> 3-Phospho-D-glycerate + ATP | cytosol | - | WP_058261204.1 | -
Phosphoglycerate mutase | 3-Phospho-D-glycerate <=> D-Glycerate 2-phosphate | cytosol | 5.4.2.12 | WP_058262206.1 | -
Succinyldiaminopimelate transaminase | L-Glutamate + N-Succinyl-2-L-amino-6-oxoheptanedioate => 2-Oxoglutarate + N-Succinyl-LL-2,6-diaminoheptanedioate | cytosol | 2.6.1.17 | WP_058262948.1 | -

Genes: WP_058262120.1, WP_058263547.1, WP_058263113.1, WP_058263236.1, WP_058262298.1, WP_058263966.1, WP_058261406.1, WP_058261204.1, WP_058262206.1, WP_058262948.1